Membrane bioenergetics in Chroococcidiopsis thermalis PCC 7203
Subsystem of EMBL GEMs Chroococcidiopsis thermalis PCC 7203, a genome-scale metabolic model of Chroococcidiopsis thermalis PCC 7203. It holds 3 reactions and 2 genes.
The model file names no subsystems; reactions are grouped by the subsystem or pathway that their identifiers have in BiGG, VMH, KEGG or MetaCyc, so a group may be only a fragment of its pathway.

- FMN + H+ + Nicotinamide adenine dinucleotide phosphate - reduced → Nicotinamide adenine dinucleotide phosphate + Flavin mononucleotide reduced in the cytosol. FMN reductase  NADPH dependent, encoded by WP_015152946.1.
- H+ + Nicotinamide adenine dinucleotide - reduced + Menaquinone 7 → Nicotinamide adenine dinucleotide + Menaquinol 7 in the cytosol. NADH dehydrogenase  Menaquinone 7  no proton, encoded by WP_015153688.1.
- 2 H+ [cytosol] + Nitrate [cytosol] + Menaquinol 7 [cytosol] → H2O [cytosol] + Nitrite [cytosol] + 2 H+ [extracellular space] + Menaquinone 7 [cytosol]. Nitrate reductase, no gene assigned.

Genes: WP_015152946.1, WP_015153688.1